Histidine metabolism - Bacteroides hominis Tbg-22
KEGG pathway bhom00340
Organism: Bacteroides hominis Tbg-22
The steps and any description are KEGG's general ones. This genome's genes are matched to them by orthology.
Only part of this genome's gene assignments is listed here.
Class: Metabolism > Amino acid metabolism

Histidine biosynthesis, PRPP => histidine (module M00026, complete in this genome)
1) 5-Phospho-alpha-D-ribose 1-diphosphate <=> 1-(5-Phospho-D-ribosyl)-ATP. Reaction R01071.
2) 1-(5-Phospho-D-ribosyl)-ATP => Phosphoribosyl-AMP. Reaction R04035.
3) Phosphoribosyl-AMP => 5-(5-Phospho-D-ribosylaminoformimino)-1-(5-phosphoribosyl)-imidazole-4-carboxamide. Reaction R04037.
4) 5-(5-Phospho-D-ribosylaminoformimino)-1-(5-phosphoribosyl)-imidazole-4-carboxamide => N-(5'-Phospho-D-1'-ribulosylformimino)-5-amino-1-(5''-phospho-D-ribosyl)-4-imidazolecarboxamide. Reaction R04640.
5) N-(5'-Phospho-D-1'-ribulosylformimino)-5-amino-1-(5''-phospho-D-ribosyl)-4-imidazolecarboxamide => D-erythro-1-(Imidazol-4-yl)glycerol 3-phosphate. Reaction R04558.
6) D-erythro-1-(Imidazol-4-yl)glycerol 3-phosphate => 3-(Imidazol-4-yl)-2-oxopropyl phosphate. D-erythro-1-(Imidazol-4-yl)glycerol 3-phosphate <=> 3-(Imidazol-4-yl)-2-oxopropyl phosphate + H2O (R03457, EC 4.2.1.19). Catalysed by imidazoleglycerol-phosphate dehydratase / histidinol-phosphatase: hisB (OXB14_016945).
7) 3-(Imidazol-4-yl)-2-oxopropyl phosphate <=> L-Histidinol phosphate. L-Histidinol phosphate + 2-Oxoglutarate <=> 3-(Imidazol-4-yl)-2-oxopropyl phosphate + L-Glutamate (R03243, EC 2.6.1.9). Catalysed by histidinol-phosphate aminotransferase: hisC (OXB14_016950).
8) L-Histidinol phosphate => L-Histidinol. L-Histidinol phosphate + H2O <=> L-Histidinol + Orthophosphate (R03013, EC 3.1.3.15). Catalysed by imidazoleglycerol-phosphate dehydratase / histidinol-phosphatase: hisB.
9) L-Histidinol => L-Histidinal. L-Histidinol + NAD+ <=> L-Histidinal + NADH + H+ (R03012, EC 1.1.1.23). Catalysed by histidinol dehydrogenase: hisD (OXB14_016955).
10) L-Histidinal => L-Histidine. L-Histidinal + H2O + NAD+ <=> L-Histidine + NADH + H+ (R01163, EC 1.1.1.23). Catalysed by histidinol dehydrogenase: hisD.

Further reactions
- 4-Imidazolone-5-propanoate => N-Formimino-L-glutamate. 4-Imidazolone-5-propanoate + H2O <=> N-Formimino-L-glutamate (R02288, EC 3.5.2.7). Catalysed by imidazolonepropionase: hutI (OXB14_001575).
- N-Formimino-L-glutamate <=> L-Glutamate. 5-Formiminotetrahydrofolate + L-Glutamate <=> Tetrahydrofolate + N-Formimino-L-glutamate (R02287, EC 2.1.2.5). Catalysed by glutamate formiminotransferase / 5-formyltetrahydrofolate cyclo-ligase: ftcD (OXB14_001580).

Modules complete in this genome
- Histidine biosynthesis, PRPP => histidine (M00026)
